MapMan bin: Lipid metabolism > lipid degradation > fatty acid degradation > core beta-oxidation
Species: Salvia bowleyana
Database: MapMan bin assignment (PLAZA 5.0)
Identifier: 5.7.3.2
Parent bin: Lipid metabolism > lipid degradation > fatty acid degradation
Child terms with annotated genes: Lipid metabolism > lipid degradation > fatty acid degradation > core beta-oxidation > acyl CoA oxidase (ACX) (6); Lipid metabolism > lipid degradation > fatty acid degradation > core beta-oxidation > multifunctional enzyme (MFP) (4); Lipid metabolism > lipid degradation > fatty acid degradation > core beta-oxidation > 3-ketoacyl-CoA thiolase (KAT) (3)

Lipid metabolism > lipid degradation > fatty acid degradation > core beta-oxidation > acyl CoA oxidase (ACX) (6):
SalBow5G3730, SalBow7G1339, SalBow5G1244, SalBow5G0613, SalBow5G1748, SalBow5G2900

Lipid metabolism > lipid degradation > fatty acid degradation > core beta-oxidation > multifunctional enzyme (MFP) (4):
SalBow5G3805, SalBow7G1062, SalBow1G6031, SalBow2G3255

Lipid metabolism > lipid degradation > fatty acid degradation > core beta-oxidation > 3-ketoacyl-CoA thiolase (KAT) (3):
SalBow3G1502 SalBow2G3530 SalBow2G0943
